MapMan bin: Cell wall organisation > cutin and suberin > export > cuticular lipid transfer accessory factor (LTPG)
Species: Capsicum annuum
Database: MapMan bin assignment (PLAZA 5.0)
Identifier: 21.9.4.4
Parent bin: Cell wall organisation > cutin and suberin > export

Genes assigned to this bin (1):
- CAN.G789.2
